Organism: Novosphingobium resinovorum. Proteins placed by automatic annotation (unreviewed entries).

Other members. Genes: lspA (BES08_13425, A0A031JYV9)

Pathway: lipoprotein biosynthesis (signal peptide cleavage) (protein modification) in Novosphingobium resinovorum.
